N-acetylneuraminate metabolism in Fundulus heteroclitus

Class: Amino-sugar metabolism. Proteins placed by automatic annotation (unreviewed entries).

Member: N-acylneuraminate cytidylyltransferase (EC 2.7.7.43). Genes: ENSFHEG00000017780.1 (A0A3Q2PSK0), ENSFHEG00000017904.1 (A0A3Q2PSS3)
  an N-acylneuraminate + CTP = a CMP-N-acyl-beta-neuraminate + diphosphate [RHEA:11344]
Member: CMP-N-acetylneuraminate monooxygenase (EC 1.14.18.2). Genes: ENSFHEG00000015240.1 (A0A3Q2QQT9)
  CMP-N-acetyl-beta-neuraminate + 2 Fe(II)-[cytochrome b5] + O2 + 2 H(+) = CMP-N-glycoloyl-beta-neuraminate + 2 Fe(III)-[cytochrome b5] + H2O [RHEA:16145]
